# Mannose type O-glycan biosynthesis - Candidatus Protofrankia datiscae
KEGG pathway fsy00515
Organism: Candidatus Protofrankia datiscae (Prokaryotes > Bacteria > Actinomycetota > Protofrankia)
Projected from a reference pathway through KEGG orthologs, so not all of it need apply to this organism.
Class: Metabolism > Glycan biosynthesis and metabolism

Biosynthesis of mammalian O-mannosyl glycans is initiated by the transfer of mannose from mannose-P-Dol to serine or threonine residue, followed by extensions with N-acetylglucosamine (GlcNAc) and galactose (Gal) to generate core M1, M2 and M3 glycans. Core M1 and M2 glycans can then be further attached by fucose residues, sialic acid terminals and sulfatded glucuroinc acid terminals. Core M3 glycan is involved in the synthesis of alpha-dystroglycan, a heavily glycosylated protein found in muscle and brain tissues. Core M3 glycan contains a tandem repeat of ribitol 5-phosphate (Rbo5P) and -alpha3-GlcA-beta3-Xyl- repeating structures. Defects of genes encoding core glycans and modified core M3 glycans are associated with various congenital diseases, such as muscular dystrophies caused by reduced O-mannosylation of alpha-dystroglycan in skeletal muscles.

Reactions
* Dolichyl phosphate D-mannose + [Protein]-L-serine => (Man)1 (Ser/Thr)1. Dolichyl phosphate D-mannose + [Protein]-L-serine <=> Dolichyl phosphate + G13027 (R07620, EC 2.4.1.109). Catalysed by dolichyl-phosphate-mannose-protein mannosyltransferase: FsymDg_0730.
